Organism: Petunia axillaris
Source: MapMan bin assignment (PLAZA 5.0)

Exocyst complex (42):
Peaxi162Scf00001g00402, Peaxi162Scf00015g00245, Peaxi162Scf00015g00251, Peaxi162Scf00038g01911, Peaxi162Scf00038g02453, Peaxi162Scf00039g00052, Peaxi162Scf00039g00054, Peaxi162Scf00055g00142, Peaxi162Scf00057g00051, Peaxi162Scf00064g00323, Peaxi162Scf00064g00324, Peaxi162Scf00073g02118, Peaxi162Scf00076g00031, Peaxi162Scf00081g02225, Peaxi162Scf00089g00063, Peaxi162Scf00128g01610, Peaxi162Scf00129g00231, Peaxi162Scf00145g01214, Peaxi162Scf00145g01215, Peaxi162Scf00149g00918, Peaxi162Scf00154g00427, Peaxi162Scf00166g00053, Peaxi162Scf00166g00054, Peaxi162Scf00201g00034, Peaxi162Scf00207g10149,
Peaxi162Scf00211g01013, Peaxi162Scf00213g00071, Peaxi162Scf00213g00124, Peaxi162Scf00226g00925, Peaxi162Scf00255g00011, Peaxi162Scf00411g00055, Peaxi162Scf00415g00042, Peaxi162Scf00420g00613, Peaxi162Scf00451g00019, Peaxi162Scf00459g00084, Peaxi162Scf00673g00447, Peaxi162Scf00725g00525, Peaxi162Scf00765g00049, Peaxi162Scf00986g00014, Peaxi162Scf01294g00125, Peaxi162Scf01340g00219, Peaxi162Scf01944g00016

Exocytosis regulation (10):
Peaxi162Scf00031g00073, Peaxi162Scf00879g00020, Peaxi162Scf00608g00078, Peaxi162Scf00485g00211, Peaxi162Scf00084g01221, Peaxi162Scf00314g00524, Peaxi162Scf00527g00015, Peaxi162Scf00007g02853, Peaxi162Scf00128g01744, Peaxi162Scf00015g00841

Secretory (6):
Peaxi162Scf00071g00032, Peaxi162Scf00413g00825, Peaxi162Scf00126g00120, Peaxi162Scf00231g00917, Peaxi162Scf00231g00812, Peaxi162Scf00037g00230

MapMan bin: Vesicle trafficking > exocytic trafficking
Identifier: 22.5
Parent bin: Vesicle trafficking
Child terms with annotated genes: Vesicle trafficking > exocytic trafficking > Exocyst complex (42); Vesicle trafficking > exocytic trafficking > exocytosis regulation (10); Vesicle trafficking > exocytic trafficking > secretory vesicle trafficking (6)
